Glycine and Serine Metabolism in Corynebacterium capitovis DSM 44611
Subsystem of EMBL GEMs Corynebacterium capitovis DSM 44611, a genome-scale metabolic model of Corynebacterium capitovis DSM 44611. It holds 9 reactions and 10 genes.
The model file names no subsystems; reactions are grouped by the subsystem or pathway that their identifiers have in BiGG, VMH, KEGG or MetaCyc, so a group may be only a fragment of its pathway.

1. D-serine dehydrogenase
   NADP+ + D-Serine <=> 2-Aminomalonate semialdehyde + H+ + NADPH  (cytosol)
   Genes: WP_018017280.1

2. L-serine dehydrogenase, EC 1.1.1.276
   NADP+ + L-Serine <=> 2-Aminomalonate semialdehyde + H+ + NADPH  (cytosol)
   Genes: WP_018017280.1

3. Glycerate kinase, EC 2.7.1.31
   ATP + (R)-Glycerate => D-Glycerate 2-phosphate + ADP + H+  (cytosol)
   Genes: WP_018016815.1

4. Phosphoglycerate dehydrogenase, EC 1.1.1.95
   3-Phospho-D-glycerate + NAD+ => 3-Phosphohydroxypyruvate + H+ + NADH  (cytosol)
   Genes: WP_083893941.1

5. Phosphoserine transaminase, EC 2.6.1.52
   3-Phosphohydroxypyruvate + L-Glutamate => 2-Oxoglutarate + O-Phospho-L-serine  (cytosol)
   Genes: WP_018018068.1

6. Phosphoserine phosphatase (L-serine), EC 3.1.3.3
   H2O + O-Phospho-L-serine => Phosphate + L-Serine  (cytosol)
   Genes: WP_018016503.1 or WP_018017033.1 or WP_018017408.1

7. Glycine hydroxymethyltransferase, reversible, EC 2.1.2.1
   L-Serine + 5,6,7,8-Tetrahydrofolate <=> Glycine + H2O + 5,10-Methylenetetrahydrofolate  (cytosol)
   Genes: WP_018017937.1

8. L-serine deaminase, EC 4.3.1.19
   L-Serine => Ammonium + Pyruvate  (cytosol)
   Genes: WP_018016960.1 or WP_083893954.1

9. D-serine deaminase, EC 4.3.1.18
   D-Serine => Ammonium + Pyruvate  (cytosol)
   Genes: WP_018016960.1